Organism: Streptococcus danieliae. Proteins placed by automatic annotation (unreviewed entries).

Sub-pathway: D-ribose 5-phosphate from D-ribulose 5-phosphate (non-oxidative stage)
Step 1 of 1: ribose-5-phosphate isomerase (EC 5.3.1.6). Genes: rpiA (HZY93_02070, A0A7Z0RQ86)
  aldehydo-D-ribose 5-phosphate = D-ribulose 5-phosphate [RHEA:14657]

Sub-pathway: D-ribulose 5-phosphate from D-glucose 6-phosphate (oxidative stage)
Step 1 of 3: glucose-6-phosphate dehydrogenase (NADP(+)) (EC 1.1.1.49); glucose-6-phosphate dehydrogenase [NAD(P)(+)] (EC 1.1.1.363). Genes: zwf (HZY93_07515, A0A7Z0RR87)
  D-glucose 6-phosphate + NADP(+) = 6-phospho-D-glucono-1,5-lactone + NADPH + H(+) [RHEA:15841]
Step 3 of 3: phosphogluconate dehydrogenase (NADP(+)-dependent, decarboxylating) (EC 1.1.1.44). Genes: gndA (HZY93_07460, A0A7Z0LE20)
  6-phospho-D-gluconate + NADP(+) = D-ribulose 5-phosphate + CO2 + NADPH [RHEA:10116]

Pathway: pentose phosphate pathway (carbohydrate degradation) in Streptococcus danieliae.
